Arginine and proline metabolism in Bacillus lentus NBRC 16444
Subsystem of EMBL GEMs Bacillus lentus NBRC 16444, a genome-scale metabolic model of Bacillus lentus NBRC 16444. It holds 17 reactions and 20 genes.
The model file names no subsystems; reactions are grouped by the subsystem or pathway that their identifiers have in BiGG, VMH, KEGG or MetaCyc, so a group may be only a fragment of its pathway.

reaction | equation | compartment | EC | gene rule | PMID
ACOTA: Acetylornithine transaminase | N2-Acetyl-L-ornithine + 2-Oxoglutarate <=> N-Acetyl-L-glutamate 5-semialdehyde + L-Glutamate | cytosol | 2.6.1.11 | WP_066138924.1 | -
AGPR: N-acetyl-g-glutamyl-phosphate reductase | N-Acetyl-L-glutamate 5-semialdehyde + NADP+ + Phosphate <=> N-Acetyl-L-glutamyl 5-phosphate + H+ + NADPH | cytosol | 1.2.1.38 | WP_066138929.1 | -
ACGS: N-acetylglutamate synthase | Acetyl-CoA + L-Glutamate => N-Acetyl-L-glutamate + CoA + H+ | cytosol | 2.3.1.1 | WP_066138927.1 | -
ACGK: Acetylglutamate kinase | N-Acetyl-L-glutamate + ATP => N-Acetyl-L-glutamyl 5-phosphate + ADP | cytosol | 2.7.2.8 | WP_066140991.1 | -
GLU5K: Glutamate 5-kinase | ATP + L-Glutamate => ADP + L-Glutamate 5-phosphate | cytosol | 2.7.2.11 | WP_066138366.1 | -
G5SD: Glutamate-5-semialdehyde dehydrogenase | L-Glutamate 5-phosphate + H+ + NADPH => L-Glutamate 5-semialdehyde + NADP+ + Phosphate | cytosol | 1.2.1.41 | WP_066138369.1 | -
G5SADs: L-glutamate 5-semialdehyde dehydratase (spontaneous) | L-Glutamate 5-semialdehyde => 1-Pyrroline-5-carboxylate + H+ + H2O | cytosol | - | none (spontaneous) | -
P5CD: 1-pyrroline-5-carboxylate dehydrogenase | 1-Pyrroline-5-carboxylate + 2 H2O + NAD+ => L-Glutamate + H+ + NADH | cytosol | 1.5.1.12 | WP_066146874.1 | -
P5CR: Pyrroline-5-carboxylate reductase | 1-Pyrroline-5-carboxylate + 2 H+ + NADPH => NADP+ + L-Proline | cytosol | 1.5.1.2 | WP_066137344.1 or WP_082788585.1 | -
CBPS: Carbamoyl-phosphate synthase (glutamine-hydrolysing) | 2 ATP + L-Glutamine + H2O + Bicarbonate => 2 ADP + Carbamoyl phosphate + L-Glutamate + 2 H+ + Phosphate | cytosol | 6.3.5.5 | (WP_066138918.1 and WP_066138921.1) or (WP_066139837.1 and WP_066139840.1) | -
OCBT: Ornithine carbamoyltransferase | Carbamoyl phosphate + Ornithine <=> L-Citrulline + H+ + Phosphate | cytosol | 2.1.3.3 | WP_066138915.1 | -
ARGSS: Argininosuccinate synthase | L-Aspartate + ATP + L-Citrulline => AMP + N(omega)-(L-Arginino)succinate + H+ + Diphosphate | cytosol | 6.3.4.5 | WP_066136895.1 | -
ARGSL: Argininosuccinate lyase | N(omega)-(L-Arginino)succinate <=> L-Arginine + Fumarate | cytosol | 4.3.2.1 | WP_066136896.1 | -
ORNTA: Ornithine transaminase | 2-Oxoglutarate + Ornithine => L-Glutamate + L-Glutamate 5-semialdehyde | cytosol | 2.6.1.13 | WP_066146877.1 | -
PTRCTA: Putrescine Transaminase | 2-Oxoglutarate + Putrescine => 4-Aminobutanal + L-Glutamate | cytosol | 2.6.1.82 | - | -
ABUTD: Aminobutyraldehyde dehydrogenase | 4-Aminobutanal + H2O + NAD+ => 4-Aminobutanoate + 2 H+ + NADH | cytosol | 1.2.1.3 | WP_066136815.1 or WP_066138205.1 | -
SSALy: Succinate-semialdehyde dehydrogenase (NADP) | H2O + NADP+ + Succinic semialdehyde => 2 H+ + NADPH + Succinate | cytosol | 1.2.1.79 | WP_066136673.1 | -

Genes: WP_066136815.1, WP_066138205.1, WP_066140991.1, WP_066138927.1, WP_066138924.1, WP_066138929.1, WP_066136896.1, WP_066136895.1, WP_066138918.1, WP_066138921.1, WP_066139837.1, WP_066139840.1, WP_066138369.1, WP_066138366.1, WP_066138915.1, WP_066146877.1, WP_066146874.1, WP_066137344.1, WP_082788585.1, WP_066136673.1